chitin degradation II (Vibrio)

Organism: Beta vulgaris subsp. vulgaris
Source: SugarbeetCyc enzyme list, placed on PMN pathways by enzyme name (computationally predicted pathway/genome database)

Identifier: PWY-6902
Pathway class: Chitin Degradation; Glycan Pathways
Evidence in the reference record: computational

Summary (from the reference record of this pathway):
General Background Chitin is the second most abundant biologically produced polymer (cellulose is the most abundant). Chitin is found in the cell walls of fungi, yeast and green algae, as well as the exoskeletons of crustaceans (including planktonic types) and insects. In the marine environment chitin is an abundant polysaccharide that is a source of carbon and nitrogen for marine organisms. Its degradation by several genera of marine chitinolytic bacteria is part of the cycling of nutrients in ocean water. In addition to ocean water, chitinase genes have been identified in bacteria from freshwater and saline lakes, estuaries, and soil. Within bacteria, the ability to degrade chitin appears to be limited to the Proteobacteria, Bacteroidetes, Actinobacteria and Firmicutes (in [PMID 17933912] and reviewed in [PMID 21607543]). Some bacterial species have been shown to contain multiple chitinase genes to efficiently utilize different forms of chitin and some of its by-products [PMID 16535505]. Chitin degradation is also important in the terrestrial environment where it is degraded by chitinolytic enzymes in plants, fungi, insects and mammals, as well as other bacteria. The pathway shown here is the beginning of the chitin catabolic pathway as studied in the family Vibrionaceae (the later part of the pathway is described in chitin derivatives degradation. However, since the enzymes EC 3.2.1.14, chitinase and EC 3.2.1.52, β-N-acetylhexosaminidase are also found in many other organisms, this segment of the pathway is potentially present in a wide taxonomic range. About This Pathway The chitin catabolic pathway has been studied in species of the genus Vibrio [PMID 1761533, 11850417, 17933912, 19553519]. The proposed pathway shown here for Vibrio cholerae and Vibrio furnissii involves a core set of genes that appear to be conserved in members of the family Vibrionaceae. The predicted gene functions are based on a combination of biochemical evidence in Vibrio species, microarray expression data, experimental evidence, and bioinformatic predictions [PMID 17933912]. Overall, chitin utilization is a highly complex process that has been divided into several stages (sensing, attachment, extracellular degradation, uptake and catabolism) and involves many genes [PMID 14699052, 14983042]. The overall pathway spans the extracellular space, periplasm, and cytosol. This pathway shows reactions that can occur in the extracellular space and periplasm, as proposed and summarized in [PMID 17933912]. The cytosolic reactions are shown in pathway chitin derivatives degradation as indicated by the pathway link. Several extracellular chitinases break down the chitin polymer into chitodextrins greater than two residues in length (N-acetyl-D-glucosamine oligosaccharides, GlcNAcn) [PMID 9791107, 14983042, 16535505]. These oligosaccharides are transported into the periplasm via a specific outer membrane known as chitoporin [PMID 10913115]. Any GlcNAc monomers (N-acetyl-D-glucosamine) or GlcNAc dimers (N,N'-diacetylchitobiose) are believed to enter via nonspecific outer membrane porins (not shown) [PMID 17933912]. In the periplasm, chitodextrinases [PMID 8969204] and β-N-acetylglucosaminidases [PMID 8969205] degrade the GlcNAc oligosaccharides to monomers and dimers. The dimer (N,N'-diacetylchitobiose) is transported across the inner membrane into the cytosol by an ABC-type transporter (as shown in pathway chitin derivatives degradation) [PMID 14699052, 8969203, 17933912]. The monomer (N-acetyl-D-glucosamine) can be transported across the inner membrane into the cytosol with concomitant phosphorylation to N-acetyl-D-glucosamine 6-phosphate by a PTSGlcNAc transporter (as shown in pathway chitin derivatives degradation) [PMID 8969209, 14699052, 17933912]. The Vibrio furnissii GlcNAc/Glc PTS permease has been partially characterized [PMID 8969209]. Although not shown in this pathway, it has been suggested that because some forms of natural chitin can contain deacetylated residues (see chitin deacetylase and [PMID 16878976]) partially deacetylated chitooligosaccharides might also be found in the periplasm ([PMID 17933912]). For example, the disaccharide GlcNAc-GlcN (N-acetyl-β-D-glucosaminyl-(1→4)-D-glucosamine) was proposed to be catabolized in the periplasm by a deacetylase (VC1280) [PMID 17933912]. However, the VC1280 enzyme (see chitin oligosaccharide deacetylase) was shown by [PMID 17884842] to be secreted into the extracellular medium. It was specific for the penultimate GlcNAc moiety at the nonreducing end of chitooligosaccharides, but its action on substrate GlcNAc-GlcN was not experimentally tested. If the proposed product (GlcN)2 (chitobiose) is present in the periplasm, it could undergo PTS transport into the cytosol with concomitant phosphorylation [PMID 14983042, 17933912] as shown in pathway chitin derivatives degradation. Some other Vibrio species such as Vibrio parahaemolyticus and Vibrio alginolyticus, contain a gene that encodes an extracellular chitin disaccharide deacetylase, EC 3.5.1.105 (see chitin oligosaccharide deacetylase and chitin disaccharide deacetylase for these organisms, respectively). These enzymes hydrolyze the acetamide bond at the reducing end residue of N,N'-diacetylchitobiose (the major hydrolysis product of extracellular chitinase) to produce extracellular GlcNAc-GlcN (N-acetyl-β-D-glucosaminyl-(1→4)-D-glucosamine). This latter compound has been shown in Vibrio parahaemolyticus to be a specific inducer of chitinolytic enzyme synthesis and also a chemotactic attractant in these organisms [PMID 19553519, 21575022]. Carnivorous Plants A few plants have specialized their physiology to consume and digest insects as a source of nutrients [PMID 20009546]. Several species of carnivorous plants are known, including Nepenthes, popularly known as the pitcher plant. These plants produce pitchers, specialized morphological adaptations geared to trap, retain and digest insects [PMID 21135573]. The pitchers contain a highly acidic fluid rich in digestive enzymes. Studies have shown that when a prey is trapped the pH in the pitcher fluid drops due to the activity of proton pumps [PMID 11525511]. Several enzymes have been reported in the pitcher fluid, including β-D-xylosidase, β-1,3-glucanase and chitinases. The chitinases are essential for the degradation of the hard chitin exteriors of the insect prey [PMID 18183948].

Reactions in order:
1. chitin + H2O => 2 chitodextrin (EC 3.2.1.14; 3.2.1.14-RXN)
   enzyme: endochitinase, encoded by BV7_161370_SHCX, BV7_174820_ZJEH, BV8_189930_YRXK, BV8_189980_DFHU, BV8_189990_JKDY, BV8_190000_ANCF, BV8_190010_XIFN, BV8_190040_DZMO, BV8_190050_WNIU, BV8_197730_CCXO, BV8_197740_KACQ, BV1_007720_UZGX, BV_004860_PUPN, BV_020240_WEAA, BV3_051020_QOIG, BV3_052770_UUWK, BV3_052780_XMHR, BV3_052790_XTRE, BV3_052800_KPGN, BV3_052810_DQMI, BV3_052830_ZDIU, BV5_114250_MOHC, BV_028890_FNHS, BV3_057620_SQYJ, BV3_057660_GDZI, BV3_057670_WAHD, BV3_058190_QTQX, BV3_058210_FEUZ, BV_036100_DTQU, BV5_119920_IGWI, BV6_137090_UGIT, BV6_138170_RNGC, BV6_138180_JTDC
2. a chitodextrin [out] => a chitodextrin [in] (TRANS-RXN-323)
   no enzyme is linked to this step in the database
3. a chitodextrin + n H2O => n N,N'-diacetylchitobiose + N,N',N''-triacetylchitotriose (EC 3.2.1.202; RXN-12623)
   no enzyme is linked to this step in the database
4. N,N',N''-triacetylchitotriose + H2O => N,N'-diacetylchitobiose + N-acetyl-D-glucosamine (EC 3.2.1.52; RXN-12626)
   no enzyme is linked to this step in the database
5. N,N'-diacetylchitobiose + H2O => 2 N-acetyl-D-glucosamine (EC 3.2.1.52; RXN-12625)
   no enzyme is linked to this step in the database
   follows step 3

Genes (33): BV7_161370_SHCX, BV7_174820_ZJEH, BV8_189930_YRXK, BV8_189980_DFHU, BV8_189990_JKDY, BV8_190000_ANCF, BV8_190010_XIFN, BV8_190040_DZMO, BV8_190050_WNIU, BV8_197730_CCXO, BV8_197740_KACQ, BV1_007720_UZGX, BV_004860_PUPN, BV_020240_WEAA, BV3_051020_QOIG, BV3_052770_UUWK, BV3_052780_XMHR, BV3_052790_XTRE, BV3_052800_KPGN, BV3_052810_DQMI, BV3_052830_ZDIU, BV5_114250_MOHC, BV_028890_FNHS, BV3_057620_SQYJ, BV3_057660_GDZI, BV3_057670_WAHD, BV3_058190_QTQX, BV3_058210_FEUZ, BV_036100_DTQU, BV5_119920_IGWI, BV6_137090_UGIT, BV6_138170_RNGC, BV6_138180_JTDC
